Protein homeostasis > proteolysis
Lotus japonicus, MapMan bin assignment (PLAZA 5.0)

Identifier: 19.4
Parent bin: Protein homeostasis
Child terms with annotated genes: Protein homeostasis > proteolysis > cysteine-type peptidase activities (54); Protein homeostasis > proteolysis > serine-type peptidase activities (176); Protein homeostasis > proteolysis > aspartic-type peptidase activities (93); Protein homeostasis > proteolysis > threonine-type peptidase activities (2); Protein homeostasis > proteolysis > metallopeptidase activities (68); Protein homeostasis > proteolysis > protease inhibitor activities (67)

Protein homeostasis > proteolysis > cysteine-type peptidase activities (54):
Lj1g0002643 Lj1g0003547 Lj1g0003774 Lj1g0006136 Lj1g0010401 Lj1g0010708 Lj1g0012524 Lj1g0012740 Lj1g0016562 Lj1g0017410 Lj1g0017629 Lj1g0023465 Lj1g0024084 Lj2g0010060 Lj2g0019584 Lj2g0024411 Lj2g0024456 Lj3g0000487 Lj3g0001464 Lj3g0002181 Lj3g0011886 Lj3g0014579 Lj3g0015110 Lj3g0016346 Lj3g0018074
Lj3g0018314 Lj3g0021129 Lj3g0021864 Lj3g0022246 Lj3g0023200 Lj3g0024815 Lj3g0025340 Lj3g0026706 Lj3g0027922 Lj4g0001490 Lj4g0011683 Lj4g0012783 Lj4g0012961 Lj4g0020875 Lj4g0023974 Lj4g0026833 Lj4g0028195 Lj5g0000393 Lj5g0000397 Lj5g0000500 Lj5g0012640 Lj5g0015283 Lj5g0020661 Lj5g0020756 Lj5g0025832
Lj6g0003500 Lj6g0005682 Lj6g0007416 Lj6g0009794

Protein homeostasis > proteolysis > serine-type peptidase activities (176):
Lj1g0002676, Lj1g0003437, Lj1g0004435, Lj1g0004512, Lj1g0005631, Lj1g0007025, Lj1g0007051, Lj1g0007052, Lj1g0007622, Lj1g0008597, Lj1g0009240, Lj1g0009363, Lj1g0009370, Lj1g0009721, Lj1g0010305, Lj1g0010368, Lj1g0011184, Lj1g0011369, Lj1g0012160, Lj1g0013800, Lj1g0013811, Lj1g0014445, Lj1g0015888, Lj1g0017077, Lj1g0018877,
Lj1g0019327, Lj1g0019828, Lj1g0020765, Lj1g0022535, Lj1g0022750, Lj1g0024131, Lj1g0025115, Lj1g0025562, Lj1g0025748, Lj1g0026316, Lj1g0026445, Lj2g0000053, Lj2g0001312, Lj2g0004897, Lj2g0005159, Lj2g0005403, Lj2g0005987, Lj2g0006290, Lj2g0006653, Lj2g0006969, Lj2g0008626, Lj2g0009248, Lj2g0011952, Lj2g0014760, Lj2g0016785,
Lj2g0016859, Lj2g0017031, Lj2g0018771, Lj2g0020540, Lj2g0021077, Lj2g0023530, Lj2g0026211, Lj2g0026293, Lj2g0026859, Lj2g0026947, Lj2g0026955, Lj2g0027327, Lj3g0001242, Lj3g0002925, Lj3g0004003, Lj3g0004933, Lj3g0007231, Lj3g0007547, Lj3g0008496, Lj3g0008669, Lj3g0009742, Lj3g0009775, Lj3g0009887, Lj3g0012291, Lj3g0012500,
Lj3g0013855, Lj3g0013983, Lj3g0014464, Lj3g0014536, Lj3g0014728, Lj3g0015518, Lj3g0016599, Lj3g0016708, Lj3g0016744, Lj3g0017449, Lj3g0017556, Lj3g0017868, Lj3g0020041, Lj3g0020272, Lj3g0020385, Lj3g0021100, Lj3g0021921, Lj3g0022008, Lj3g0022152, Lj3g0022339, Lj3g0023493, Lj3g0023665, Lj3g0024839, Lj3g0025310, Lj3g0026651,
Lj3g0027309, Lj3g0027785, Lj4g0000749, Lj4g0002554, Lj4g0002716, Lj4g0002730, Lj4g0004217, Lj4g0004621, Lj4g0005755, Lj4g0007511, Lj4g0009051, Lj4g0010777, Lj4g0011320, Lj4g0012252, Lj4g0012750, Lj4g0013248, Lj4g0013659, Lj4g0013959, Lj4g0017051, Lj4g0022616, Lj4g0023906, Lj4g0023982, Lj4g0025156, Lj4g0025550, Lj4g0026292,
Lj4g0027824, Lj4g0028104, Lj4g0028183, Lj5g0004289, Lj5g0004449, Lj5g0007144, Lj5g0007791, Lj5g0009503, Lj5g0010415, Lj5g0010480, Lj5g0010897, Lj5g0011808, Lj5g0016374, Lj5g0016771, Lj5g0017954, Lj5g0020204, Lj5g0020416, Lj5g0021726, Lj5g0022703, Lj5g0023536, Lj6g0000691, Lj6g0001723, Lj6g0004293, Lj6g0005051, Lj6g0006116,
Lj6g0007068, Lj6g0011070, Lj6g0011170, Lj6g0013911, Lj6g0016188, Lj6g0017555, Lj6g0019345, Lj6g0022635, Lj6g0023411, Lj6g0023421, Lj6g0025506, Lj6g0026785, Lj6g0027728, LjContig00029g0027880, LjContig00049g0017470, LjContig00081g0015934, LjContig00141g0004775, LjContig00141g0016823, LjContig00141g0018689, LjContig00141g0021153, LjContig00141g0022165, LjContig00238g0018309, LjContig00274_ERROPOS1100000g0007417, LjContig00318g0024179, LjContig00400g0024051,
LjContig00412g0021689

Protein homeostasis > proteolysis > aspartic-type peptidase activities (93):
Lj1g0003476, Lj1g0006813, Lj1g0007306, Lj1g0007589, Lj1g0007775, Lj1g0008506, Lj1g0010402, Lj1g0010824, Lj1g0011741, Lj1g0012495, Lj1g0016533, Lj1g0016555, Lj1g0017092, Lj1g0017151, Lj1g0021812, Lj1g0026261, Lj2g0000782, Lj2g0005743, Lj2g0016442, Lj2g0017107, Lj2g0020668, Lj2g0023007, Lj2g0024857, Lj2g0026345, Lj2g0027657,
Lj3g0000497, Lj3g0003984, Lj3g0004350, Lj3g0004742, Lj3g0005023, Lj3g0005094, Lj3g0008139, Lj3g0009718, Lj3g0011544, Lj3g0012041, Lj3g0012766, Lj3g0012995, Lj3g0014956, Lj3g0018624, Lj3g0019133, Lj3g0020382, Lj3g0020461, Lj3g0022717, Lj3g0023427, Lj3g0025273, Lj3g0026750, Lj3g0027412, Lj3g0027948, Lj3g0027988, Lj4g0004582,
Lj4g0006357, Lj4g0007271, Lj4g0008096, Lj4g0010597, Lj4g0013542, Lj4g0014766, Lj4g0018307, Lj4g0021029, Lj4g0022808, Lj4g0025121, Lj5g0004735, Lj5g0008331, Lj5g0017293, Lj5g0017662, Lj5g0018322, Lj5g0018480, Lj5g0019291, Lj5g0020997, Lj5g0027451, Lj6g0001034, Lj6g0001499, Lj6g0002087, Lj6g0002459, Lj6g0008683, Lj6g0008732,
Lj6g0010397, Lj6g0012429, Lj6g0012946, Lj6g0015657, Lj6g0016350, Lj6g0017097, Lj6g0017454, Lj6g0018383, Lj6g0021559, Lj6g0025440, Lj6g0026228, Lj6g0026363, Lj6g0028192, LjContig00049g0019797, LjContig00141g0000771, LjContig00141g0020872, LjContig00222g0017610, LjContig00222g0023918

Protein homeostasis > proteolysis > threonine-type peptidase activities (2):
Lj2g0017322 Lj6g0012391

Protein homeostasis > proteolysis > metallopeptidase activities (68):
Lj3g0024502 Lj1g0006399 Lj4g0002448 Lj6g0014976 Lj1g0021442 Lj1g0018306 Lj2g0007154 Lj1g0018014 Lj5g0022157 Lj3g0021576 Lj2g0015774 Lj3g0016271 Lj4g0006056 Lj2g0000827 Lj3g0009661 Lj1g0001320 Lj1g0003102 Lj1g0004712 Lj1g0025061 Lj1g0024333 Lj1g0006537 Lj6g0000637 Lj4g0007497 Lj2g0015180 Lj3g0024543
Lj1g0019146 Lj2g0007985 LjContig00170g0009972 Lj4g0004774 Lj3g0013625 Lj3g0024133 Lj2g0003722 Lj2g0022862 Lj5g0014499 Lj2g0006574 Lj2g0027897 Lj2g0012859 Lj3g0008176 Lj4g0026870 Lj2g0021621 Lj2g0011690 Lj5g0000532 Lj6g0028119 Lj2g0019532 Lj5g0020912 Lj3g0017643 Lj3g0016196 Lj4g0008017 Lj6g0018697 Lj2g0014593
Lj1g0010823 Lj6g0020499 Lj2g0016827 Lj3g0025266 Lj1g0024026 Lj5g0008233 Lj3g0008560 Lj5g0021606 Lj6g0006618 Lj2g0010051 LjContig00170g0001940 Lj2g0027894 Lj3g0011885 Lj2g0016602 LjContig00155g0009316 Lj1g0005535 Lj6g0021937 Lj3g0021345

Protein homeostasis > proteolysis > protease inhibitor activities (67):
Lj4g0013165, Lj2g0005225, Lj4g0022015, Lj1g0008205, Lj1g0016800, Lj4g0006562, Lj2g0018301, Lj1g0020300, Lj1g0024317, Lj1g0021990, Lj2g0003621, Lj4g0023345, Lj4g0005751, Lj2g0002605, Lj1g0025629, Lj2g0000790, Lj2g0006666, Lj1g0005399, Lj2g0004816, Lj1g0011135, Lj2g0018017, Lj4g0003741, Lj4g0008972, Lj4g0013363, Lj4g0016440,
Lj5g0001616, Lj2g0010766, Lj2g0028248, Lj2g0027096, Lj2g0002029, Lj1g0005978, Lj4g0018218, LjContig00430g0007944, Lj2g0012336, Lj1g0008320, Lj3g0004612, Lj1g0003066, Lj3g0004853, Lj1g0021409, Lj2g0012634, Lj2g0022912, Lj2g0011821, Lj5g0009601, Lj1g0009094, Lj4g0011896, Lj2g0023954, Lj2g0020121, Lj5g0024985, LjContig00385g0003813, Lj6g0026771,
Lj2g0026918, Lj1g0013483, LjContig00385g0008709, Lj5g0010722, Lj1g0010818, Lj4g0001872, Lj3g0002224, Lj3g0000523, Lj2g0009599, Lj5g0001607, Lj6g0022755, Lj1g0017288, Lj5g0017298, Lj5g0018869, Lj1g0012781, LjContig00385g0001066, Lj1g0026765
